Organism: Mus musculus
Source: Rat Genome Database disease ontology annotations
Evidence codes: ISO sequence orthology

Genes annotated directly (1):
- Lage3 (L antigen family, member 3): ISO from OMIM; ISO from ClinVar PMID:25741868

Disease: Galloway-Mowat syndrome 2
A Galloway-Mowat syndrome that has material basis in hemizygous mutation in the LAGE3 gene on chromosome Xq28.
Identifier: DOID:0080244
Synonyms: Galloway-Mowat syndrome 2, X-linked; GAMOS2; LAGE3-RELATED CONDITION
Parent terms: is a X-linked recessive disease; is a Galloway-Mowat syndrome
